glycolipid desaturation

Organism: Glycine max
Source: SoyCyc table of 20230103 (computationally predicted pathway/genome database)

Reactions in order:
1. 1-18:1-2-16:0-monogalactosyldiacylglycerol + dioxygen + 2 reduced ferredoxin [iron-sulfur] cluster + 2 H+ => 1-18:2-2-16:0-monogalactosyldiacylglycerol + 2 H2O + 2 oxidized ferredoxin [iron-sulfur] cluster (EC 1.14.19.23; RXN-8294)
   no enzyme is linked to this step in the database
2. 1-18:2-2-16:0-monogalactosyldiacylglycerol + dioxygen + 2 reduced ferredoxin [iron-sulfur] cluster + 2 H+ => 1-18:3-2-16:0-monogalactosyldiacylglycerol + 2 H2O + 2 oxidized ferredoxin [iron-sulfur] cluster (EC 1.14.19.35; RXN-8295)
   no enzyme is linked to this step in the database
3. 1-18:3-2-16:0-monogalactosyldiacylglycerol + dioxygen + 2 reduced ferredoxin [iron-sulfur] cluster + 2 H+ => 1-18:3-2-16:1-monogalactosyldiacylglycerol + 2 H2O + 2 oxidized ferredoxin [iron-sulfur] cluster (EC 1.14.19.42; RXN-8307)
   enzyme: 1-18:3-2-16:0-monogalactosyldiacylglycerol desaturase, encoded by Glyma.10G104833, Glyma.08G212900, Glyma.07G030000
4. 1-18:2-2-16:0-monogalactosyldiacylglycerol + dioxygen + 2 reduced ferredoxin [iron-sulfur] cluster + 2 H+ => 1-18:2-2-16:1-monogalactosyldiacylglycerol + 2 H2O + 2 oxidized ferredoxin [iron-sulfur] cluster (EC 1.14.19.42; RXN-8304)
   enzyme: 1-18:2-2-16:0-monogalactosyldiacylglycerol desaturase, encoded by Glyma.10G104833, Glyma.08G212900, Glyma.07G030000
   follows step 1
5. 1-18:1-2-16:0-monogalactosyldiacylglycerol + dioxygen + 2 reduced ferredoxin [iron-sulfur] cluster + 2 H+ => 1-18:1-2-16:1-monogalactosyldiacylglycerol + 2 H2O + 2 oxidized ferredoxin [iron-sulfur] cluster (EC 1.14.19.42; RXN-1728)
   enzyme: 1-18:1-2-16:0-monogalactosyldiacylglycerol desaturase, encoded by Glyma.10G104833, Glyma.08G212900, Glyma.07G030000
6. 1-18:1-2-16:1-monogalactosyldiacylglycerol + dioxygen + 2 reduced ferredoxin [iron-sulfur] cluster + 2 H+ => 1-18:2-2-16:1-monogalactosyldiacylglycerol + 2 H2O + 2 oxidized ferredoxin [iron-sulfur] cluster (EC 1.14.19.23; RXN-8296)
   no enzyme is linked to this step in the database
7. 1-18:2-2-16:1-monogalactosyldiacylglycerol + dioxygen + 2 reduced ferredoxin [iron-sulfur] cluster + 2 H+ => 1-18:3-2-16:1-monogalactosyldiacylglycerol + 2 H2O + 2 oxidized ferredoxin [iron-sulfur] cluster (EC 1.14.19.35; RXN-8297)
   no enzyme is linked to this step in the database
   follows step 4
8. 1-18:3-2-16:1-monogalactosyldiacylglycerol + dioxygen + 2 reduced ferredoxin [iron-sulfur] cluster + 2 H+ => 1-18:3-2-16:2-monogalactosyldiacylglycerol + 2 H2O + 2 oxidized ferredoxin [iron-sulfur] cluster (EC 1.14.19.23; RXN-8308)
   no enzyme is linked to this step in the database
   follows step 3
9. 1-18:1-2-16:1-monogalactosyldiacylglycerol + dioxygen + 2 reduced ferredoxin [iron-sulfur] cluster + 2 H+ => 1-18:1-2-16:2-monogalactosyldiacylglycerol + 2 H2O + 2 oxidized ferredoxin [iron-sulfur] cluster (EC 1.14.19.23; RXN-8302)
   no enzyme is linked to this step in the database
   follows step 5
10. 1-18:1-2-16:2-monogalactosyldiacylglycerol + dioxygen + 2 reduced ferredoxin [iron-sulfur] cluster + 2 H+ => 1-18:2-2-16:2-monogalactosyldiacylglycerol + 2 H2O + 2 oxidized ferredoxin [iron-sulfur] cluster (EC 1.14.19.23; RXN-8298)
   no enzyme is linked to this step in the database
11. 1-18:2-2-16:2-monogalactosyldiacylglycerol + dioxygen + 2 reduced ferredoxin [iron-sulfur] cluster + 2 H+ => 1-18:3-2-16:2-monogalactosyldiacylglycerol + 2 H2O + 2 oxidized ferredoxin [iron-sulfur] cluster (EC 1.14.19.35; RXN-8299)
   no enzyme is linked to this step in the database
12. 1-18:3-2-16:2-monogalactosyldiacylglycerol + dioxygen + 2 reduced ferredoxin [iron-sulfur] cluster + 2 H+ => 1-18:3-2-16:3-monogalactosyldiacylglycerol + 2 H2O + 2 oxidized ferredoxin [iron-sulfur] cluster (EC 1.14.19.35; RXN-8309)
   no enzyme is linked to this step in the database
   follows step 8
13. 1-18:1-2-16:2-monogalactosyldiacylglycerol + dioxygen + 2 reduced ferredoxin [iron-sulfur] cluster + 2 H+ => 1-18:1-2-16:3-monogalactosyldiacylglycerol + 2 H2O + 2 oxidized ferredoxin [iron-sulfur] cluster (EC 1.14.19.35; RXN-8303)
   no enzyme is linked to this step in the database
   follows step 9
14. 1-18:1-2-16:3-monogalactosyldiacylglycerol + dioxygen + 2 reduced ferredoxin [iron-sulfur] cluster + 2 H+ => 1-18:2-2-16:3-monogalactosyldiacylglycerol + 2 H2O + 2 oxidized ferredoxin [iron-sulfur] cluster (EC 1.14.19.23; RXN-8300)
   no enzyme is linked to this step in the database
15. 1-18:2-2-16:1-monogalactosyldiacylglycerol + dioxygen + 2 reduced ferredoxin [iron-sulfur] cluster + 2 H+ => 1-18:2-2-16:2-monogalactosyldiacylglycerol + 2 H2O + 2 oxidized ferredoxin [iron-sulfur] cluster (EC 1.14.19.23; RXN-8305)
   no enzyme is linked to this step in the database
   follows step 4
16. 1-18:2-2-16:2-monogalactosyldiacylglycerol + dioxygen + 2 reduced ferredoxin [iron-sulfur] cluster + 2 H+ => 1-18:2-2-16:3-monogalactosyldiacylglycerol + 2 H2O + 2 oxidized ferredoxin [iron-sulfur] cluster (EC 1.14.19.35; RXN-8306)
   no enzyme is linked to this step in the database
   follows step 10
17. 1-18:2-2-16:3-monogalactosyldiacylglycerol + dioxygen + 2 reduced ferredoxin [iron-sulfur] cluster + 2 H+ => 1-18:3-2-16:3-monogalactosyldiacylglycerol + 2 H2O + 2 oxidized ferredoxin [iron-sulfur] cluster (EC 1.14.19.35; RXN-8301)
   no enzyme is linked to this step in the database
   follows step 14
18. 1-18:2-2-18:2-monogalactosyldiacylglycerol + dioxygen + 2 reduced ferredoxin [iron-sulfur] cluster + 2 H+ => 1-18:3-2-18:2-monogalactosyldiacylglycerol + 2 H2O + 2 oxidized ferredoxin [iron-sulfur] cluster (EC 1.14.19.35; RXN-8366)
   no enzyme is linked to this step in the database
19. 1-18:3-2-18:2-monogalactosyldiacylglycerol + dioxygen + 2 reduced ferredoxin [iron-sulfur] cluster + 2 H+ => 1-18:3-2-18:3-monogalactosyldiacylglycerol + 2 H2O + 2 oxidized ferredoxin [iron-sulfur] cluster (EC 1.14.99.35; RXN-8369)
   no enzyme is linked to this step in the database
20. 1-18:2-2-18:2-monogalactosyldiacylglycerol + dioxygen + 2 reduced ferredoxin [iron-sulfur] cluster + 2 H+ => 1-18:2-2-18:3-monogalactosyldiacylglycerol + 2 H2O + 2 oxidized ferredoxin [iron-sulfur] cluster (EC 1.14.19.35; RXN-8367)
   no enzyme is linked to this step in the database
21. 1-18:2-2-18:3-monogalactosyldiacylglycerol + dioxygen + 2 reduced ferredoxin [iron-sulfur] cluster + 2 H+ => 1-18:3-2-18:3-monogalactosyldiacylglycerol + 2 H2O + 2 oxidized ferredoxin [iron-sulfur] cluster (EC 1.14.19.35; RXN-8368)
   no enzyme is linked to this step in the database
22. 1-18:1-2-16:0-digalactosyldiacylglycerol + dioxygen + 2 reduced ferredoxin [iron-sulfur] cluster + 2 H+ => 1-18:2-2-16:0-digalactosyldiacylglycerol + 2 H2O + 2 oxidized ferredoxin [iron-sulfur] cluster (EC 1.14.19.23; RXN-8363)
   no enzyme is linked to this step in the database
23. 1-18:2-2-16:0-digalactosyldiacylglycerol + dioxygen + a reduced two electron carrier => 1-18:3-2-16:0-digalactosyldiacylglycerol + 2 H2O + an oxidized electron carrier (EC 1.14.19.35; RXN-8364)
   no enzyme is linked to this step in the database
24. 1-18:2-2-18:2-digalactosyldiacylglycerol + dioxygen + 2 reduced ferredoxin [iron-sulfur] cluster + 2 H+ => 1-18:2-2-18:3-digalactosyldiacylglycerol + 2 H2O + 2 oxidized ferredoxin [iron-sulfur] cluster (EC 1.14.19.35; RXN-8313)
   no enzyme is linked to this step in the database
25. 1-18:2-2-18:3-digalactosyldiacylglycerol + dioxygen + 2 reduced ferredoxin [iron-sulfur] cluster + 2 H+ => 1-18:3-2-18:3-digalactosyldiacylglycerol + 2 H2O + 2 oxidized ferredoxin [iron-sulfur] cluster (EC 1.14.19.35; RXN-8314)
   no enzyme is linked to this step in the database
26. 1-18:2-2-18:2-digalactosyldiacylglycerol + dioxygen + 2 reduced ferredoxin [iron-sulfur] cluster + 2 H+ => 1-18:3-2-18:2-digalactosyldiacylglycerol + 2 H2O + 2 oxidized ferredoxin [iron-sulfur] cluster (EC 1.14.19.35; RXN-8310)
   no enzyme is linked to this step in the database
27. 1-18:3-2-18:2-digalactosyldiacylglycerol + dioxygen + 2 reduced ferredoxin [iron-sulfur] cluster + 2 H+ => 1-18:3-2-18:3-digalactosyldiacylglycerol + 2 H2O + 2 oxidized ferredoxin [iron-sulfur] cluster (EC 1.14.19.35; RXN-8311)
   no enzyme is linked to this step in the database
28. 1-16:0-2-18:2-digalactosyldiacylglycerol + dioxygen + 2 reduced ferredoxin [iron-sulfur] cluster + 2 H+ => 1-16:0-2-18:3-digalactosyldiacylglycerol + 2 H2O + 2 oxidized ferredoxin [iron-sulfur] cluster (EC 1.14.19.35; RXN-8365)
   no enzyme is linked to this step in the database

Genes (3): Glyma.10G104833, Glyma.08G212900, Glyma.07G030000

Identifier: PWY-782
Synonyms: fatty acid desaturation; polyunsaturated glycolipid biosynthesis
Pathway class: Glycolipid Biosynthesis
Linked pathways: 1-18:2-2-18:2-monogalactosyldiacylglycerol -> galactolipid biosynthesis I; 1-16:0-2-18:2-digalactosyldiacylglycerol -> galactolipid biosynthesis I; 1-18:1-2-16:0-digalactosyldiacylglycerol -> galactolipid biosynthesis I; 1-18:2-2-18:2-digalactosyldiacylglycerol -> galactolipid biosynthesis I; 1-18:1-2-16:0-monogalactosyldiacylglycerol -> galactolipid biosynthesis I
Evidence in the reference record: computational

Summary (from the reference record of this pathway):
Fatty acids constitute a major component of plant membranes in the form of glycerolipids, mainly phosphoglycerolipids and glycosylglycerolipids. The majority of them have C16 or C18 carbon chains and are attached to the sn-1 and sn-2 positions of the glycerol backbone. In Arabidopsis, the major fatty acids are C16:0, C16:1, C16:2, C16:3, C18:1, C18:2, and C18:3. Unsaturated fatty acids are significant to membrane functions such as photosynthesis and cold tolerance. C16:3 and C18:3 together make up more than 90% of the fatty acid content of monogalactosyldiacylglycerol (MGDG), a major glycosylglycerolipid of leaf chloroplast membranes. C18:1 is desaturated from C18:0 in the form of stearoyl-ACP (oleate biosynthesis I (plants)) and is subsequently incorporated into glycerolipids. The rest of the unsaturated fatty acids, C16:1, C16:2, C16:3, C18:2 and C18:3, on the other hand, are desaturated from C16:0 or C18:1 after C16:0 and C18:1 are incorporated into glycerolipids. These latter desaturation processes are catalyzed by membrane-bound fatty acid desaturases, and occur in chloroplasts and ER. Fatty acid desaturation is best studied in Arabidopsis using desaturase mutants. The depicted glycosylglyceride desaturation pathway illustrates the biosynthesis of 18:3-16:3-MGDG and 18:3-18:3-DGDG, the two most abundant glycosylglycerolipid found in chloroplast membranes. It is noteworthy that desaturation occurs on both sn-1 and sn-2 acyl chains, and that the order of the desaturation steps on one chain versus the other is not known. Here, all the possible steps are presented.
